Urea degradation in Rhizophagus clarus

Class: Nitrogen metabolism. Proteins placed by automatic annotation (unreviewed entries).

Sub-pathway: CO(2) and NH(3) from urea (urease route)
Step 1 of 1: urease (EC 3.5.1.5). Genes: RclHR1_05210005 (A0A2Z6RYW5)
  urea + 2 H2O + H(+) = hydrogencarbonate + 2 NH4(+) [RHEA:20557]
